A KEGG organism pathway
Organism: Alkalicella caledoniensis (Prokaryotes > Bacteria > Clostridia > Alkalicella)
Projected from a reference pathway through KEGG orthologs, so not all of it need apply to this organism.

Genes:
  HYG86_13115: DNA polymerase III subunit alpha [K02337; EC 2.7.7.7]
  HYG86_17600: PolC-type DNA polymerase III [K03763; EC 2.7.7.7]
  dnaX (HYG86_09450): DNA polymerase III subunit gamma/tau [K02343; EC 2.7.7.7]
  HYG86_09020: hypothetical protein [K02341; EC 2.7.7.7]
  holA (HYG86_01750): DNA polymerase III subunit delta [K02340; EC 2.7.7.7]
  dnaN (HYG86_09575): DNA polymerase III subunit beta [K02338; EC 2.7.7.7]
  HYG86_01045: AAA family ATPase [K02314; EC 5.6.2.3]
  ssb (HYG86_09240): single-stranded DNA-binding protein [K03111]
  ssb (HYG86_09725): single-stranded DNA-binding protein [K03111]
  rnhA (HYG86_01165): ribonuclease HI [K03469; EC 3.1.26.4]
  HYG86_17230: ribonuclease HII [K03470; EC 3.1.26.4]
  ligA (HYG86_11160): NAD-dependent DNA ligase LigA [K01972; EC 6.5.1.2]

The pathway described above: DNA replication - Alkalicella caledoniensis
KEGG pathway acae03030
Class: Genetic Information Processing > Replication and repair

A complex network of interacting proteins and enzymes is required for DNA replication. Generally, DNA replication follows a multistep enzymatic pathway. At the DNA replication fork, a DNA helicase (DnaB or MCM complex) precedes the DNA synthetic machinery and unwinds the duplex parental DNA in cooperation with the SSB or RPA. On the leading strand, replication occurs continuously in a 5 to 3 direction, whereas on the lagging strand, DNA replication occurs discontinuously by synthesis and joining of short Okazaki fragments. In prokaryotes, the leading strand replication apparatus consists of a DNA polymerase (pol III core), a sliding clamp (beta), and a clamp loader (gamma delta complex). The DNA primase (DnaG) is needed to form RNA primers. Normally, during replication of the lagging-strand DNA template, an RNA primer is removed either by an RNase H or by the 5 to 3 exonuclease activity of DNA pol I, and the DNA ligase joins the Okazaki fragments. In eukaryotes, three DNA polymerases (alpha, delta, and epsilon) have been identified. DNA primase forms a permanent complex with DNA polymerase alpha. PCNA and RFC function as a clamp and a clamp loader. FEN 1 and RNase H1 remove the RNA from the Okazaki fragments and DNA ligase I joins the DNA.
